One subsystem of Path2Models BMID000000141055, a genome-scale metabolic model of Glycine max: 2 reactions and 5 genes.
The model assigns no subsystems; reactions are grouped by the KEGG pathway of their KEGG reaction, so a group may be only a fragment of its pathway. Arrows are two-way because the pipeline did not curate directions.

1. CMP-2-aminoethylphosphonate:1,2-diacylglycerol ethanolaminephosphotransferase, EC 2.7.8.1
   H(+) + CMP + Diacylglyceryl-2-aminoethylphosphonate <=> 1,2-diacyl-sn-glycerol + CMP-2-aminoethylphosphonate  (intracellular)
   Genes: LOC100782910

2. CTP:ethanolamine-phosphate cytidylyltransferase, EC 2.7.7.14
   H(+) + diphosphate(3-) + CMP-2-aminoethylphosphonate <=> (2-aminoethyl)phosphonic acid zwitterion + CTP(3-)  (intracellular)
   Genes: LOC100775240 or LOC100781961 or LOC100796401 or LOC100804449

Genes: LOC100775240, LOC100781961, LOC100796401, LOC100804449, LOC100782910

Subsystem: Phosphonate and phosphinate metabolism